One subsystem of Path2Models BMID000000142439, a genome-scale metabolic model of Pseudomonas poae RE*1-1-14: 10 reactions and 9 genes.
The model assigns no subsystems; reactions are grouped by the KEGG pathway of their KEGG reaction, so a group may be only a fragment of its pathway. Arrows are two-way because the pipeline did not curate directions.

- 2-iminoacetate <=> glycine in the intracellular. glycine oxidase (EC 1.4.3.19), encoded by thiO [H045_00710].
- L-cysteine zwitterion + [Enzyme]-cysteine <=> L-alanine zwitterion + [Enzyme]-S-sulfanylcysteine in the intracellular. L-cysteine:[ThiI] sulfurtransferase (EC 2.8.1.7), encoded by H045_RS05910 [H045_05920] or H045_RS16160 [H045_16210].
- [Enzyme]-S-sulfanylcysteine + C15813 <=> C15814 in the intracellular. R07461, encoded by thiI [H045_22610].
- 2-Methyl-4-amino-5-hydroxymethylpyrimidine diphosphate + ADP <=> ATP + 4-amino-2-methyl-5-phosphonatomethylpyrimidine(2-) in the intracellular. ATP:4-amino-2-methyl-5-phosphomethylpyrimidine phosphotransferase (EC 2.7.4.7), encoded by H045_RS17370 [H045_17385].
- H(+) + ADP + 4-amino-2-methyl-5-phosphonatomethylpyrimidine(2-) <=> ATP + 4-amino-5-hydroxymethyl-2-methylpyrimidine in the intracellular. ATP:4-amino-5-hydroxymethyl-2-methylpyrimidine 5-phosphotransferase (EC 2.7.1.49), encoded by H045_RS17370 [H045_17385].
- 4-amino-5-hydroxymethyl-2-methylpyrimidine <=> 5-amino-1-(5-phosphonato-D-ribosyl)imidazol-3-ium in the intracellular. R03472, encoded by thiC [H045_23310].
- H(+) + 2-Methyl-4-amino-5-hydroxymethylpyrimidine diphosphate + 4-methyl-5-(2-phosphonatooxyethyl)thiazole(2-) <=> diphosphate(3-) + thiamine(1+) monophosphate(2-) in the intracellular. 2-methyl-4-amino-5-hydroxymethylpyrimidine-diphosphate:4-methyl-5-(2-phosphoethyl)-thiazole 2-methyl-4-aminopyridine-5-methenyltransferase (EC 2.5.1.3), encoded by thiE [H045_17390].
- ATP + thiamine(1+) monophosphate(2-) <=> ADP + Thiamine diphosphate in the intracellular. ATP:thiamin-phosphate phosphotransferase (EC 2.7.4.16), encoded by thiL [H045_17725].
- H2O + Thiamine diphosphate <=> H(+) + thiamine(1+) monophosphate(2-) + phosphate in the intracellular. Thiamin diphosphate phosphohydrolase (EC 3.6.1.15), encoded by thiL [H045_17725].
- H(+) + pyruvate + D-glyceraldehyde 3-phosphate <=> CO(2) + 1-deoxy-D-xylulose 5-phosphate(2-) in the intracellular. 1-Deoxy-D-xylulose-5-phosphate pyruvate-lyase (carboxylating) (EC 2.2.1.7), encoded by dxs [H045_17690].

Subsystem: Thiamine metabolism